(S)-3-hydroxy-3-methylglutaryl-CoA degradation in Coffea arabica

Class: Metabolic intermediate metabolism. Proteins placed by automatic annotation (unreviewed entries).

Sub-pathway: acetoacetate from (S)-3-hydroxy-3-methylglutaryl-CoA
Step 1 of 1: hydroxymethylglutaryl-CoA lyase (EC 4.1.3.4). Genes: LOC113694207 (A0A6P6SSU6), LOC113696069 (A0A6P6SYS3), LOC113703134 (A0A6P6TQ09)
  (3S)-3-hydroxy-3-methylglutaryl-CoA = acetoacetate + acetyl-CoA [RHEA:24404]
